Fatty acid beta-oxidation in Pyrobaculum arsenaticum

Class: Lipid metabolism. Proteins placed by automatic annotation (unreviewed entries).

Other members. Genes: HC235_03190 (A0A7L4PA10)
